One subsystem of AGORA2 Vibrio fluvialis PG41, a genome-scale metabolic model of Vibrio fluvialis PG41, version 2.01: 9 reactions and 8 genes.

reaction | equation | compartment | EC | gene rule | PMID
acetyl-CoA C-acyltransferase (butanoyl-CoA) (r) | Acetyl-CoA + Butanoyl-CoA <=> 3-Oxohexanoyl-CoA + CoA | cytosol | 2.3.1.16 | ((g.210314.CDS.312)) or ((g.210314.CDS.4084 or g.210314.CDS.140)) or ((g.210314.CDS.140 or g.210314.CDS.4084)) | -
acetyl-CoA C-acyltransferase (hexanoyl-CoA) (r) | Acetyl-CoA + Hexanoyl-CoA (n-C6:0CoA) <=> 3-Oxooctanoyl-CoA + CoA | cytosol | 2.3.1.16 | ((g.210314.CDS.312)) or ((g.210314.CDS.140 or g.210314.CDS.4084)) | -
acetyl-CoA C-acyltransferase (octanoyl-CoA) (r) | Acetyl-CoA + Octanoyl-CoA (n-C8:0CoA) <=> 3-Oxodecanoyl-CoA + CoA | cytosol | 2.3.1.16 | ((g.210314.CDS.312)) or ((g.210314.CDS.140 or g.210314.CDS.4084)) | -
acetyl-CoA C-acyltransferase (decanoyl-CoA) (r) | Acetyl-CoA + Decanoyl-CoA (n-C10:0CoA) <=> 3-Oxododecanoyl-CoA + CoA | cytosol | 2.3.1.16 | ((g.210314.CDS.312)) or ((g.210314.CDS.4084 or g.210314.CDS.140)) | -
acetyl-CoA C-acyltransferase (dodecanoyl-CoA) (r) | Acetyl-CoA + Dodecanoyl-CoA (n-C12:0CoA) <=> 3-Oxotetradecanoyl-CoA + CoA | cytosol | 2.3.1.16 | ((g.210314.CDS.312)) or ((g.210314.CDS.140 or g.210314.CDS.4084)) | -
acetyl-CoA C-acyltransferase (tetradecanoyl-CoA) (r) | Acetyl-CoA + Tetradecanoyl-CoA (n-C14:0CoA) <=> 3-oxopalmitoyl-CoA(4-) + CoA | cytosol | 2.3.1.16 | ((g.210314.CDS.312)) or ((g.210314.CDS.4084 or g.210314.CDS.140)) | -
fatty-acyl-ACP hydrolase | H2O + Octanoyl-ACP (n-C8:0ACP) => acyl carrier protein + H+ + octanoate (n-C8:0) | cytosol | 3.1.2.21 | g.210314.CDS.454 | -
Acetyl Coenzyme A Acp Transacylase | acyl carrier protein + Acetyl-CoA <=> Acetyl-ACP + CoA | cytosol | 2.3.1.38 | (g.210314.CDS.2066 or g.210314.CDS.1878) and (g.210314.CDS.2990) | -
Malonyl Coenzyme A-Acp Transacylase | acyl carrier protein + Malonyl-CoA <=> CoA + Malonyl-[acyl-carrier protein] | cytosol | 2.3.1.85 | g.210314.CDS.2233 | -

Genes: g.210314.CDS.312, g.210314.CDS.4084, g.210314.CDS.140, g.210314.CDS.2066, g.210314.CDS.1878, g.210314.CDS.2990, g.210314.CDS.454, g.210314.CDS.2233

Subsystem: Fatty acid oxidation